MapMan bin: RNA processing > pre-mRNA splicing > U2-type-intron-specific major spliceosome > U4/U6 U5 small nuclear ribonucleoprotein particle (snRNP) > protein factor (snRNP27)
Species: Populus trichocarpa
Database: MapMan bin assignment (PLAZA 5.0)
Identifier: 16.2.1.5.1
Parent bin: RNA processing > pre-mRNA splicing > U2-type-intron-specific major spliceosome > U4/U6 U5 small nuclear ribonucleoprotein particle (snRNP)

Genes assigned to this bin (1):
- LOC7488960 (uncharacterized LOC7488960)
